Threonine and Lysine Metabolism in Maribacter thermophilus HT7 2
Subsystem of EMBL GEMs Maribacter thermophilus HT7 2, a genome-scale metabolic model of Maribacter thermophilus HT7 2. It holds 11 reactions and 15 genes.
The model file names no subsystems; reactions are grouped by the subsystem or pathway that their identifiers have in BiGG, VMH, KEGG or MetaCyc, so a group may be only a fragment of its pathway.

1. Aspartate kinase, EC 2.7.2.4
   L-Aspartate + ATP ⇌ 4-Phospho-L-aspartate + ADP  (cytosol)
   Genes: WP_047244841.1 or WP_047246555.1

2. Aspartate-semialdehyde dehydrogenase, EC 1.2.1.11
   L-Aspartate 4-semialdehyde + NADP+ + Phosphate ⇌ 4-Phospho-L-aspartate + H+ + NADPH  (cytosol)
   Genes: WP_047246980.1

3. L-allo-threonine dehydrogenase, EC 1.1.1.381
   L-Allo-threonine + NADP+ ⇌ L-2-Amino-3-oxobutanoate + H+ + NADPH  (cytosol)
   Genes: WP_047247057.1 or WP_047247364.1

4. Homoserine dehydrogenase (NADPH), EC 1.1.1.3
   L-Homoserine + NADP+ ⇌ L-Aspartate 4-semialdehyde + H+ + NADPH  (cytosol)
   Genes: WP_047244841.1

5. Dihydrodipicolinate synthase
   L-Aspartate 4-semialdehyde + Pyruvate → 2,3-Dihydrodipicolinate + H+ + 2 H2O  (cytosol)
   Genes: WP_047245155.1 or WP_047247335.1

6. Succinyl-diaminopimelate desuccinylase, EC 3.5.1.18
   H2O + N-Succinyl-LL-2,6-diaminoheptanedioate → LL-2,6-Diaminoheptanedioate + Succinate  (cytosol)
   Genes: WP_047244774.1 or WP_047246224.1 or WP_047247252.1

7. Diaminopimelate epimerase, EC 5.1.1.7
   LL-2,6-Diaminoheptanedioate ⇌ Meso-2,6-Diaminoheptanedioate  (cytosol)
   Genes: WP_047245136.1

8. Diaminopimelate decarboxylase, EC 4.1.1.20
   Meso-2,6-Diaminoheptanedioate + H+ → CO2 + L-Lysine  (cytosol)
   Genes: WP_047246009.1

9. Succinyldiaminopimelate transaminase, EC 2.6.1.17
   2-Oxoglutarate + N-Succinyl-LL-2,6-diaminoheptanedioate ⇌ L-Glutamate + N-Succinyl-2-L-amino-6-oxoheptanedioate  (cytosol)
   Genes: WP_047247615.1

10. Tetrahydrodipicolinate succinylase, EC 2.3.1.117
   H2O + Succinyl-CoA + 2,3,4,5-Tetrahydrodipicolinate → CoA + N-Succinyl-2-L-amino-6-oxoheptanedioate  (cytosol)
   Genes: WP_047245981.1

11. Threonine synthase, EC 4.2.3.1
   H2O + O-Phospho-L-homoserine → Phosphate + L-Threonine  (cytosol)
   Genes: WP_047244839.1